RNA biosynthesis > RNA polymerase II-dependent transcription > transcription co-activation > MEDIATOR complex > head module
Musa acuminata, MapMan bin assignment (PLAZA 5.0)

Identifier: 15.3.4.4.1
Parent bin: RNA biosynthesis > RNA polymerase II-dependent transcription > transcription co-activation > MEDIATOR complex
Child terms with annotated genes: RNA biosynthesis > RNA polymerase II-dependent transcription > transcription co-activation > MEDIATOR complex > head module > component MED6 (1); RNA biosynthesis > RNA polymerase II-dependent transcription > transcription co-activation > MEDIATOR complex > head module > component MED30 (1); RNA biosynthesis > RNA polymerase II-dependent transcription > transcription co-activation > MEDIATOR complex > head module > component MED8 (1); RNA biosynthesis > RNA polymerase II-dependent transcription > transcription co-activation > MEDIATOR complex > head module > component MED11 (1); RNA biosynthesis > RNA polymerase II-dependent transcription > transcription co-activation > MEDIATOR complex > head module > component MED17 (1); RNA biosynthesis > RNA polymerase II-dependent transcription > transcription co-activation > MEDIATOR complex > head module > component MED18 (1); RNA biosynthesis > RNA polymerase II-dependent transcription > transcription co-activation > MEDIATOR complex > head module > component MED19 (5); RNA biosynthesis > RNA polymerase II-dependent transcription > transcription co-activation > MEDIATOR complex > head module > component MED20 (1); RNA biosynthesis > RNA polymerase II-dependent transcription > transcription co-activation > MEDIATOR complex > head module > component MED22 (1); RNA biosynthesis > RNA polymerase II-dependent transcription > transcription co-activation > MEDIATOR complex > head module > component MED28 (1)

RNA biosynthesis > RNA polymerase II-dependent transcription > transcription co-activation > MEDIATOR complex > head module > component MED6 (1):
Ma05_g25380

RNA biosynthesis > RNA polymerase II-dependent transcription > transcription co-activation > MEDIATOR complex > head module > component MED30 (1):
Ma09_g01270

RNA biosynthesis > RNA polymerase II-dependent transcription > transcription co-activation > MEDIATOR complex > head module > component MED8 (1):
Ma04_g05820

RNA biosynthesis > RNA polymerase II-dependent transcription > transcription co-activation > MEDIATOR complex > head module > component MED11 (1):
Ma01_g11470

RNA biosynthesis > RNA polymerase II-dependent transcription > transcription co-activation > MEDIATOR complex > head module > component MED17 (1):
Ma02_g10130

RNA biosynthesis > RNA polymerase II-dependent transcription > transcription co-activation > MEDIATOR complex > head module > component MED18 (1):
Ma07_g06550

RNA biosynthesis > RNA polymerase II-dependent transcription > transcription co-activation > MEDIATOR complex > head module > component MED19 (5):
Ma02_g13640, Ma04_g23940, Ma04_g38120, Ma09_g19310, Ma07_g07150

RNA biosynthesis > RNA polymerase II-dependent transcription > transcription co-activation > MEDIATOR complex > head module > component MED20 (1):
Ma04_g35320

RNA biosynthesis > RNA polymerase II-dependent transcription > transcription co-activation > MEDIATOR complex > head module > component MED22 (1):
Ma09_g06090

RNA biosynthesis > RNA polymerase II-dependent transcription > transcription co-activation > MEDIATOR complex > head module > component MED28 (1):
Ma08_g06410
